Glycogen biosynthesis in Epichloe festucae Fl1

Class: Glycan biosynthesis. Proteins placed by automatic annotation (unreviewed entries).

Member: glycogen(starch) synthase (EC 2.4.1.11). Genes: GSY1 (C2857_005529, A0A7S9KPL2)
  [(1->4)-alpha-D-glucosyl](n) + UDP-alpha-D-glucose = [(1->4)-alpha-D-glucosyl](n+1) + UDP + H(+) [RHEA:18549]
Other members. Genes: C2857_002250 (A0A7S9KK02)
